Organism: Setaria italica. Proteins placed by automatic annotation (unreviewed entries).

Member: UDP-glucose 4-epimerase (EC 5.1.3.2). Genes: SETIT_013967mg (K3YI98), LOC101782923 (K3Z7F7), LOC101785034 (K3ZUG6)
  UDP-alpha-D-glucose = UDP-alpha-D-galactose [RHEA:22168]

Pathway: galactose metabolism (carbohydrate metabolism) in Setaria italica.
